Organism: Cenchrus purpureus
Source: MapMan bin assignment (PLAZA 5.0)

Genes assigned to this bin (3):
- GWHGAORA006817
- GWHGAORA006918
- GWHGAORA048859

MapMan bin: Vesicle trafficking > Golgi-ER retrograde trafficking > protein cargo receptor activities > cargo receptor (PDI-C)
Identifier: 22.2.2.3
Parent bin: Vesicle trafficking > Golgi-ER retrograde trafficking > protein cargo receptor activities
